MapMan bin: Nutrient uptake > nitrogen assimilation > systemic nitrogen signalling
Species: Ceratophyllum demersum
Database: MapMan bin assignment (PLAZA 5.0)
Identifier: 25.1.1
Parent bin: Nutrient uptake > nitrogen assimilation
Child terms with annotated genes: Nutrient uptake > nitrogen assimilation > systemic nitrogen signalling > signalling polypeptide (CEP) (4); Nutrient uptake > nitrogen assimilation > systemic nitrogen signalling > CEP-receptor kinase (CEPR) (2)

Nutrient uptake > nitrogen assimilation > systemic nitrogen signalling > signalling polypeptide (CEP) (4):
CDE02G0564 CDE02G4195 CDE11G0873 CDE06G1671

Nutrient uptake > nitrogen assimilation > systemic nitrogen signalling > CEP-receptor kinase (CEPR) (2):
CDE02G2094 CDE01G0211
